glutamate removal from folates

Organism: Fragaria vesca subsp. Vesca
Source: Fvesca_vescaCyc enzyme list, placed on PMN pathways by enzyme name (computationally predicted pathway/genome database)

Reaction steps:
1. a tetrahydrofolate + n-1 H2O => 5,6,7,8-tetrahydrofolate + n-1 L-glutamate (EC 3.4.19.9; RXN-3741)
   enzyme: Folatepolyglutamate(n), encoded by FvH4_3g18070, FvH4_3g18102, FvH4_5g31540

Genes (3): FvH4_3g18070, FvH4_3g18102, FvH4_5g31540

Identifier: PWY-2161B
Pathway class: Folate Biosynthesis
Evidence in the reference record: computational

Summary (from the reference record of this pathway):
General Background Folates are required in a variety of reactions (known as one-carbon metabolism) in both bacterial and mammalian tissues, where they act as carriers of one-carbon units in various oxidation states. These one-carbon units are utilized in the biosynthesis of various cellular components, including glycine, methionine, formylmethionine, thymidylate, pantothenate and purine nucleotides. During folate biosynthesis the enzyme EC 6.3.2.12, dihydrofolate synthase, adds an L-glutamate residue to 7,8-dihydropteroate, resulting in 7,8-dihydrofolate monoglutamate, also known as H2PteGlu1. This molecule in turn is reduced by dihydrofolate reductase to tetrahydropteroyl mono-L-glutamate (tetrahydrofolate, H4PteGlu1, or THF) (see superpathway of tetrahydrofolate biosynthesis and salvage). THF can then be converted to several other folate molecules [PMID 11501996] (see folate transformations I). However, most folate molecules are further modified in cells by successive additions of L-glutamate residues, forming folate polyglutamates (or folylpoly-γ-glutamates) (see folate polyglutamylation). Most of the glutamate residues are added by γ-carboxy-linked polyglutamylation via an amide linkage to the γ-carboxylate group of the folate or folate derivative. Since these isopeptide bonds are different from the more common α-carboxyl-linked amide bonds, they are not hydrolyzed by most peptidases or proteases. About This Pathway As vertebrates are not able to synthesize folate in vivo, they are absolutely dependent on nutritional sources, making folate a vitamin. Food folates exist mainly as the polyglutamylated forms N5-methyl-tetrahydrofolate (N5-methyl-H4PteGlun) and N10-formyl-tetrahydrofolate (N10-formyl-H4PteGlun) [PMID 405403]. In animals, during the absorption of food folates, which are usually polyglutamylated, the folate derivatives are hydrolyzed to a mono-glutamate level prior to transport by the enzyme EC 3.4.19.9, γ-glutamyl hydrolase. The monoglutamylated forms are then metabolized within the enterocyte into N5-methyl-tetrahydropteroyl mono-L-glutamate. This monoglutamyl folate coenzyme is the plasma form of the vitamin [PMID 13906633, 2736319], and is transported to peripheral tissues where it is demethylated by the vitamin B12-dependent EC 2.1.1.13, methionine synthase, to monoglutamyl tetrahydrofolate (H4PteGlu1). γ-Glutamyl hydrolases were characterized from multiple sources, and exhibit either endo- or exopeptidase activity, depending on the organism and tissue of origin [PMID 6547136]. In mammals they are often lysosomal with an acidic pH optimum [PMID 2174100]. The enzyme is often sulfhydryl and zinc dependent [PMID 2867095, 2341911], may be heavily glycosylated [PMID 1150668, 8343522], and has molecular mass between 50 and 150 kDa.
